External stimuli response > symbiont > solute transport
Olea europaea, MapMan bin assignment (PLAZA 5.0)

Identifier: 26.10.4
Parent bin: External stimuli response > symbiont
Child terms with annotated genes: External stimuli response > symbiont > solute transport > lipid transporter (STR) (2); External stimuli response > symbiont > solute transport > phosphate transporter (PT4) (2)

External stimuli response > symbiont > solute transport > lipid transporter (STR) (2):
- Oeu028087.1
- Oeu024309.1

External stimuli response > symbiont > solute transport > phosphate transporter (PT4) (2):
Oeu024463.1 Oeu044168.1
